EMBL GEMs Lactobacillus vini DSM 20605: Murein Recycling
Organism: Lactobacillus vini DSM 20605
3 reactions and 2 genes.
The model file names no subsystems; reactions are grouped by the subsystem or pathway that their identifiers have in BiGG, VMH, KEGG or MetaCyc, so a group may be only a fragment of its pathway.

- D-Alanyl-D-alanine + H2O -> 2 D-Alanine in the cytosol. D-alanine-D-alanine dipeptidase (EC 3.4.13.22), encoded by WP_010580709.1.
- Two linked disacharide tetrapeptide murein units (uncrosslinked, middle of chain) -> 2 N-Acetyl-D-glucosamine(anhydrous)N-Acetylmuramyl-tetrapeptide in the periplasm. Murein lytic transglycosylase (murein4p4p) (periplasm), no gene assigned.
- N-Acetyl-D-glucosamine(anhydrous)N-Acetylmuramyl-tetrapeptide + H2O -> L-alanine-D-glutamate-meso-2,6-diaminoheptanedioate-D-alanine + N-Acetyl-D-glucosamine(anhydrous)N-Acetylmuramic acid in the periplasm. N-Acetyl-D-glucosamine(anhydrous)N-Acetylmuramyl-tetrapeptide amidase (periplasm), encoded by WP_010579955.1.